L-lysine biosynthesis via DAP pathway in Acetivibrio straminisolvens JCM 21531

Class: Amino-acid biosynthesis. Proteins placed by automatic annotation (unreviewed entries).

Sub-pathway: (S)-tetrahydrodipicolinate from L-aspartate
Step 1 of 4: aspartate kinase (EC 2.7.2.4). Genes: JCM21531_437 (W4V1V3)
  L-aspartate + ATP = 4-phospho-L-aspartate + ADP [RHEA:23776]
Step 3 of 4: 4-hydroxy-tetrahydrodipicolinate synthase (EC 4.3.3.7). Genes: dapA (JCM21531_927, W4V485)
  L-aspartate 4-semialdehyde + pyruvate = (2S,4S)-4-hydroxy-2,3,4,5-tetrahydrodipicolinate + H2O + H(+) [RHEA:34171]
Step 4 of 4: 4-hydroxy-tetrahydrodipicolinate reductase (EC 1.17.1.8). Genes: dapB (JCM21531_926, W4V3Z9), dapB (JCM21531_3421, W4V8Y5)
  (S)-2,3,4,5-tetrahydrodipicolinate + NADP(+) + H2O = (2S,4S)-4-hydroxy-2,3,4,5-tetrahydrodipicolinate + NADPH + H(+) [RHEA:35331]
  (S)-2,3,4,5-tetrahydrodipicolinate + NAD(+) + H2O = (2S,4S)-4-hydroxy-2,3,4,5-tetrahydrodipicolinate + NADH + H(+) [RHEA:35323]

Sub-pathway: DL-2,6-diaminopimelate from (S)-tetrahydrodipicolinate
Step 1 of 1: diaminopimelate dehydrogenase (EC 1.4.1.16). Genes: JCM21531_2737 (W4V7N2)
  meso-2,6-diaminopimelate + NADP(+) + H2O = (S)-2-amino-6-oxoheptanedioate + NH4(+) + NADPH + H(+) [RHEA:13561]

Sub-pathway: LL-2,6-diaminopimelate from (S)-tetrahydrodipicolinate (aminotransferase route)
Step 1 of 1: LL-diaminopimelate aminotransferase (EC 2.6.1.83). Genes: dapL (JCM21531_3174, W4V9Y5)
  (2S,6S)-2,6-diaminopimelate + 2-oxoglutarate = (S)-2,3,4,5-tetrahydrodipicolinate + L-glutamate + H2O + H(+) [RHEA:23988]

Sub-pathway: DL-2,6-diaminopimelate from LL-2,6-diaminopimelate
Step 1 of 1: diaminopimelate epimerase (EC 5.1.1.7). Genes: dapF (JCM21531_3173, W4V8V2)
  (2S,6S)-2,6-diaminopimelate = meso-2,6-diaminopimelate [RHEA:15393]

Sub-pathway: L-lysine from DL-2,6-diaminopimelate
Step 1 of 1: diaminopimelate decarboxylase (EC 4.1.1.20). Genes: JCM21531_2564 (W4V787)
  meso-2,6-diaminopimelate + H(+) = L-lysine + CO2 [RHEA:15101]
